Hexose metabolism in Petrimonas mucosa

Class: Carbohydrate metabolism. Proteins placed by automatic annotation (unreviewed entries).

Member: aldose 1-epimerase (EC 5.1.3.3). Genes: mro (ING2E5A_1589, A0A1G4G796), GALM (ING2E5A_1738, A0A1G4G7N7)
  alpha-D-glucose = beta-D-glucose [RHEA:10264]
